L-cysteine biosynthesis in Paenibacillus pinisoli

Class: Amino-acid biosynthesis. Proteins placed by automatic annotation (unreviewed entries).

Sub-pathway: L-cysteine from L-serine
Step 1 of 2: serine O-acetyltransferase (EC 2.3.1.30). Genes: cysE (D3P09_26930, A0A3A6P9G1)
  L-serine + acetyl-CoA = O-acetyl-L-serine + CoA [RHEA:24560]
Step 2 of 2: cysteine synthase (EC 2.5.1.47). Genes: cysK (D3P09_26220, A0A3A6P9I9), cysK (D3P09_06285, A0A3A6PMG2)
  O-acetyl-L-serine + hydrogen sulfide = L-cysteine + acetate [RHEA:14829]
